A KEGG organism pathway
Organism: Populus alba (white poplar) (Eukaryotes > Plants > Eudicots > Willow family)
Genes are placed on KEGG's reference pathway by orthology. The organism may not use every step.

Reaction sequence 1
Step 1: Uracil <=> 5,6-Dihydrouracil. 5,6-Dihydrouracil + NADP+ <=> Uracil + NADPH + H+ (R00978, EC 1.3.1.2). Catalysed by dihydropyrimidine dehydrogenase (NADP+): 118057291.
Step 2: 5,6-Dihydrouracil <=> 3-Ureidopropionate. 5,6-Dihydrouracil + H2O <=> 3-Ureidopropionate (R02269, EC 3.5.2.2). Catalysed by dihydropyrimidinase: 118055525, 118027638.
Step 3: 3-Ureidopropionate <=> beta-Alanine. 3-Ureidopropionate + H2O <=> beta-Alanine + CO2 + Ammonia (R00905, EC 3.5.1.6). Catalysed by beta-ureidopropionase: 118040319.
Step 4: New starting compound: Thymine => (R)-5,6-Dihydrothymine. (R)-5,6-Dihydrothymine + NADP+ <=> Thymine + NADPH + H+ (R01415, EC 1.3.1.2). Catalysed by dihydropyrimidine dehydrogenase (NADP+): 118057291.
Step 5: (R)-5,6-Dihydrothymine => (R)-3-Ureidoisobutyrate. (R)-5,6-Dihydrothymine + H2O <=> (R)-3-Ureidoisobutyrate (R03055, EC 3.5.2.2). Catalysed by dihydropyrimidinase: 118055525, 118027638.
Step 6: (R)-3-Ureidoisobutyrate => (R)-3-Amino-2-methylpropanoate. (R)-3-Ureidoisobutyrate + H2O <=> (R)-3-Amino-2-methylpropanoate + CO2 + Ammonia (R04666, EC 3.5.1.6). Catalysed by beta-ureidopropionase: 118040319.

Reaction sequence 2
Step 1: Propanoyl-CoA <=> Propenoyl-CoA. Propanoyl-CoA + Oxygen <=> Propenoyl-CoA + Hydrogen peroxide (R12356, EC 1.3.3.6). Catalysed by acyl-CoA oxidase: 118062822, 118032493, 118043562, 118056657, 118037497, 118048503, 118039118, 118050430.
Step 2: Propenoyl-CoA <=> 3-Hydroxypropionyl-CoA. 3-Hydroxypropionyl-CoA <=> Propenoyl-CoA + H2O (R03045, EC 4.2.1.17). Catalysed by enoyl-CoA hydratase: 118062452, 118046139.
Step 3: 3-Hydroxypropionyl-CoA <=> 3-Hydroxypropanoate. 3-Hydroxypropanoate + CoA <=> 3-Hydroxypropionyl-CoA + H2O (R03158, EC 3.1.2.4). Catalysed by 3-hydroxyisobutyryl-CoA hydrolase: 118041375, 118063425, 118048026, 118059479, 118027516, 118027529, 118039130, 118049247, 118040183, 118040186, 118040187, 118050588, 118051128.
Step 4: 3-Hydroxypropanoate <=> 3-Oxopropanoate. 3-Hydroxypropanoate + NAD+ <=> 3-Oxopropanoate + NADH + H+ (R01608, EC 1.1.1.59). Catalysed by 3-hydroxyisobutyrate/3-hydroxypropionate dehydrogenase: 118035874.
Step 5: 3-Oxopropanoate => Acetyl-CoA. 3-Oxopropanoate + CoA + NAD+ <=> Acetyl-CoA + CO2 + NADH + H+ (R00705, EC 1.2.1.18, 1.2.1.27). Catalysed by malonate-semialdehyde dehydrogenase (acetylating) / methylmalonate-semialdehyde dehydrogenase: 118051852, 118045763, 118048598, 118048599, 118040266. Alternatively: 3-Oxopropanoate + CoA + NADP+ <=> Acetyl-CoA + CO2 + NADPH + H+ (R00706, EC 1.2.1.18). Catalysed by malonate-semialdehyde dehydrogenase (acetylating) / methylmalonate-semialdehyde dehydrogenase: 118051852, 118045763, 118048598, 118048599, 118040266.

Further reactions
beta-Alanine => Pantothenate. ATP + (R)-Pantoate + beta-Alanine <=> AMP + Diphosphate + Pantothenate (R02473, EC 6.3.2.1). Catalysed by pantoate--beta-alanine ligase: 118049872.
L-Aspartate => beta-Alanine. L-Aspartate <=> beta-Alanine + CO2 (R00489, EC 4.1.1.15). Catalysed by glutamate decarboxylase: 118030269, 118030271, 118044337, 118054778, 118046490, 118037133.
Malonyl-CoA => Acetyl-CoA. Malonyl-CoA <=> Acetyl-CoA + CO2 (R00233, EC 4.1.1.9). Catalysed by malonyl-CoA decarboxylase: 118058429, 118061351.
Spermine => Spermidine + 3-Aminopropanal. Spermine + Oxygen + H2O <=> Spermidine + 3-Aminopropanal + Hydrogen peroxide (R09076, EC 1.5.3.16, 1.5.3.17). Catalysed by spermine oxidase: 118048023; polyamine oxidase: 118052009, 118044691, 118047026, 118027723; polyamine oxidase: 118030279, 118037141, 118049224, 118061712.
3-Aminopropanal => beta-Alanine. 3-Aminopropanal + NAD+ + H2O <=> beta-Alanine + NADH + H+ (R00904, EC 1.2.1.3). Catalysed by aldehyde dehydrogenase (NAD+): 118052017, 118063101, 118033016, 118054869, 118044512, 118044547, 118057029, 118029250, 118062439; aldehyde dehydrogenase family 7 member A1: 118034844, 118037985.
Spermidine => 1,3-Diaminopropane + 4-Aminobutyraldehyde. Spermidine + Oxygen + H2O <=> 1,3-Diaminopropane + 4-Aminobutyraldehyde + Hydrogen peroxide (R01914, EC 1.5.3.14). Catalysed by polyamine oxidase: 118052009, 118044691, 118047026, 118027723.
4-Aminobutyraldehyde => 4-Aminobutanoate. 4-Aminobutyraldehyde + NAD+ + H2O <=> 4-Aminobutanoate + NADH + H+ (R02549, EC 1.2.1.3). Catalysed by aldehyde dehydrogenase (NAD+): 118052017, 118063101, 118033016, 118054869, 118044512, 118044547, 118057029, 118029250, 118062439; aldehyde dehydrogenase family 7 member A1: 118034844, 118037985.
1,3-Diaminopropane => 3-Aminopropanal. 1,3-Diaminopropane + Oxygen + H2O <=> 3-Aminopropanal + Ammonia + Hydrogen peroxide (R03139, EC 1.4.3.21). Catalysed by primary-amine oxidase: 118044812, 118045373, 118055861, 118036096, 118036097, 118046580, 118046581, 118046583, 118046624, 118057443.
Spermidine => 3-Aminopropanal. Spermidine + Oxygen + H2O <=> Putrescine + 3-Aminopropanal + Hydrogen peroxide (R09077, EC 1.5.3.17). Catalysed by polyamine oxidase: 118030279, 118037141, 118049224, 118061712.

Compounds on the reference map, across all species
Acetyl-CoA; L-Aspartate; Malonyl-CoA; beta-Alanine; Propanoyl-CoA; Uracil; L-Histidine; 3-Oxopropanoate; Spermidine; 4-Aminobutanoate; Malonate; Carnosine; 5,6-Dihydrouracil; 4-Aminobutyraldehyde; Spermine; Propynoate; Pantothenate; Propenoyl-CoA; 1,3-Diaminopropane; 3-Hydroxypropanoate; N-Acetyl-beta-alanine; beta-Alanyl-N(pi)-methyl-L-histidine; beta-Alanyl-CoA; 3-Ureidopropionate; D-4'-Phosphopantothenate; Quinolinate; beta-Alanyl-L-arginine; beta-Alanyl-L-lysine; 3-Aminopropanal; 3-Hydroxypropionyl-CoA; beta-Nitropropanoate; 3-Aminopropiononitrile

Name of this pathway: beta-Alanine metabolism - Populus alba (white poplar)
KEGG pathway palz00410
Class: Metabolism > Metabolism of other amino acids

Modules complete in this genome
Pyrimidine degradation, uracil => beta-alanine, thymine => 3-aminoisobutanoate (M00046)

Related pathways
Fatty acid biosynthesis; Pyrimidine metabolism; Alanine, aspartate and glutamate metabolism; Arginine and proline metabolism; Cyanoamino acid metabolism; Propanoate metabolism; Pantothenate and CoA biosynthesis
